Organism: Taylorella asinigenitalis MCE3. Proteins placed by automatic annotation (unreviewed entries).

Sub-pathway: 7,8-dihydroneopterin triphosphate from GTP
Step 1 of 1: GTP cyclohydrolase I (EC 3.5.4.16). Genes: folE2 (TASI_1118, G4Q9V3), TASI_0953 (G4QB93)
  GTP + H2O = 7,8-dihydroneopterin 3'-triphosphate + formate + H(+) [RHEA:17473]

Pathway: 7,8-dihydroneopterin triphosphate biosynthesis (cofactor biosynthesis) in Taylorella asinigenitalis MCE3.
